Arginine and proline metabolism in Prevotella falsenii DSM 22864 JCM 15124
Subsystem of EMBL GEMs Prevotella falsenii DSM 22864 JCM 15124, a genome-scale metabolic model of Prevotella falsenii DSM 22864 JCM 15124. It holds 4 reactions and 4 genes.
The model file names no subsystems; reactions are grouped by the subsystem or pathway that their identifiers have in BiGG, VMH, KEGG or MetaCyc, so a group may be only a fragment of its pathway.

1. Aminopeptidase (pro-gly) (AMPTASEPG)
   H2O + L-Prolinylglycine → Glycine + L-Proline  (cytosol)
   Genes: WP_024998446.1 or WP_024998664.1

2. Arginine decarboxylase (ARGDC), EC 4.1.1.19
   L-Arginine + H+ → Agmatine + CO2  (cytosol)
   Genes: WP_024999386.1

3. Arginine decarboxylase (ARGDCpp), EC 4.1.1.19
   L-Arginine + H+ → Agmatine + CO2  (periplasm)
   Genes: WP_024999386.1

4. Carbamoyl-phosphate synthase (glutamine-hydrolysing) (CBPS), EC 6.3.5.5
   2 ATP + L-Glutamine + H2O + Bicarbonate → 2 ADP + Carbamoyl phosphate + L-Glutamate + 2 H+ + Phosphate  (cytosol)
   Genes: WP_024998855.1

Genes: WP_024998446.1, WP_024998664.1, WP_024999386.1, WP_024998855.1